A KEGG organism pathway
Organism: Psychrobacter cibarius (Prokaryotes > Bacteria > other Gammaproteobacteria > Psychrobacter)
The steps and any description are KEGG's general ones. This genome's genes are matched to them by orthology.

Genes:
mutS (Q6344_01660): DNA mismatch repair protein MutS [K03555]
mutL (Q6344_07810): DNA mismatch repair endonuclease MutL [K03572]
Q6344_05200: ATP-dependent helicase [K03657; EC 5.6.2.4]
xseA (Q6344_05650): exodeoxyribonuclease VII large subunit [K03601; EC 3.1.11.6]
Q6344_05645: exodeoxyribonuclease VII [K03602; EC 3.1.11.6]
Q6344_04520: hypothetical protein [K10857; EC 3.1.11.-]
Q6344_12980: DUF3820 family protein [K10857; EC 3.1.11.-]
recJ (Q6344_09705): single-stranded-DNA-specific exonuclease RecJ [K07462; EC 3.1.-.-]
ssb (Q6344_09375): single-stranded DNA-binding protein [K03111]
ssb (Q6344_11610): single-stranded DNA-binding protein [K03111]
dnaE (Q6344_06340): DNA polymerase III subunit alpha [K02337; EC 2.7.7.7]
dnaN (Q6344_00010): DNA polymerase III subunit beta [K02338; EC 2.7.7.7]
dnaX (Q6344_07315): DNA polymerase III subunit gamma/tau [K02343; EC 2.7.7.7]
Q6344_03445: DNA polymerase III subunit delta [K02340; EC 2.7.7.7]
Q6344_05470: DNA polymerase III subunit delta' [K02341; EC 2.7.7.7]
Q6344_02595: 3'-5' exonuclease [K02342; EC 2.7.7.7]
dnaQ (Q6344_08690): DNA polymerase III subunit epsilon [K14159; EC 3.1.26.4, 2.7.7.7]
Q6344_00295: DNA polymerase III subunit chi [K02339; EC 2.7.7.7]
ligA (Q6344_02085): NAD-dependent DNA ligase LigA [K01972; EC 6.5.1.2]
Q6344_00095: DNA adenine methylase [K06223; EC 2.1.1.72]

Name of this pathway: Mismatch repair - Psychrobacter cibarius
KEGG pathway pcia03430
Class: Genetic Information Processing > Replication and repair
